Peptidoglycan biosynthesis in Aliikangiella marina

Class: Cell wall biogenesis. Proteins placed by automatic annotation (unreviewed entries).

Member: D-alanine--D-alanine ligase (EC 6.3.2.4). Genes: ddl (FLL45_10130, A0A545TDI3)
  2 D-alanine + ATP = D-alanyl-D-alanine + ADP + phosphate + H(+) [RHEA:11224]
Member: UDP-N-acetylmuramate dehydrogenase (EC 1.3.1.98). Genes: murB (FLL45_13455, A0A545T9H1)
  UDP-N-acetyl-alpha-D-muramate + NADP(+) = UDP-N-acetyl-3-O-(1-carboxyvinyl)-alpha-D-glucosamine + NADPH + H(+) [RHEA:12248]
Member: glutamate racemase (EC 5.1.1.3). Genes: murI (FLL45_14575, A0A545TA36)
  L-glutamate = D-glutamate [RHEA:12813]
Member: UDP-N-acetylmuramoyl-L-alanine--D-glutamate ligase (EC 6.3.2.9). Genes: murD (FLL45_10110, A0A545TDI9)
  UDP-N-acetyl-alpha-D-muramoyl-L-alanine + D-glutamate + ATP = UDP-N-acetyl-alpha-D-muramoyl-L-alanyl-D-glutamate + ADP + phosphate + H(+) [RHEA:16429]
Member: UDP-N-acetylglucosamine 1-carboxyvinyltransferase (EC 2.5.1.7). Genes: murA (FLL45_15480, A0A545T6Q1)
  phosphoenolpyruvate + UDP-N-acetyl-alpha-D-glucosamine = UDP-N-acetyl-3-O-(1-carboxyvinyl)-alpha-D-glucosamine + phosphate [RHEA:18681]
Member: UDP-N-acetylmuramate--L-alanine ligase (EC 6.3.2.8). Genes: murC (FLL45_10125, A0A545TDI5)
  UDP-N-acetyl-alpha-D-muramate + L-alanine + ATP = UDP-N-acetyl-alpha-D-muramoyl-L-alanine + ADP + phosphate + H(+) [RHEA:23372]
Member: UDP-N-acetylmuramoyl-L-alanyl-D-glutamate--2,6-diaminopimelate ligase (EC 6.3.2.13). Genes: murE (FLL45_10095, A0A545TDH5)
  UDP-N-acetyl-alpha-D-muramoyl-L-alanyl-D-glutamate + meso-2,6-diaminopimelate + ATP = UDP-N-acetyl-alpha-D-muramoyl-L-alanyl-gamma-D-glutamyl-meso-2,6-diaminopimelate + ADP + phosphate + H(+) [RHEA:23676]
Member: peptidoglycan glycosyltransferase (EC 2.4.99.28). Genes: rodA (FLL45_14025, A0A545T9U0), FLL45_06565 (A0A545TBL8), mrcB (FLL45_07915, A0A545TCD2), ftsW (FLL45_10115, A0A545TDL2)
  [GlcNAc-(1->4)-Mur2Ac(oyl-L-Ala-gamma-D-Glu-L-Lys-D-Ala-D-Ala)](n)-di-trans,octa-cis-undecaprenyl diphosphate + beta-D-GlcNAc-(1->4)-Mur2Ac(oyl-L-Ala-gamma-D-Glu-L-Lys-D-Ala-D-Ala)-di-trans,octa-cis-undecaprenyl diphosphate = [GlcNAc-(1->4)-Mur2Ac(oyl-L-Ala-gamma-D-Glu-L-Lys-D-Ala-D-Ala)](n+1)-di-trans,octa-cis-undecaprenyl diphosphate + di-trans,octa-cis-undecaprenyl diphosphate + H(+) [RHEA:23708]
Member: UDP-N-acetylmuramoyl-tripeptide--D-alanyl-D-alanine ligase (EC 6.3.2.10). Genes: murF (FLL45_10100, A0A545TDI0)
  D-alanyl-D-alanine + UDP-N-acetyl-alpha-D-muramoyl-L-alanyl-gamma-D-glutamyl-meso-2,6-diaminopimelate + ATP = UDP-N-acetyl-alpha-D-muramoyl-L-alanyl-gamma-D-glutamyl-meso-2,6-diaminopimeloyl-D-alanyl-D-alanine + ADP + phosphate + H(+) [RHEA:28374]
Member: phospho-N-acetylmuramoyl-pentapeptide-transferase (EC 2.7.8.13). Genes: mraY (FLL45_10105, A0A545TDI6)
  UDP-N-acetyl-alpha-D-muramoyl-L-alanyl-gamma-D-glutamyl-meso-2,6-diaminopimeloyl-D-alanyl-D-alanine + di-trans,octa-cis-undecaprenyl phosphate = di-trans,octa-cis-undecaprenyl diphospho-N-acetyl-alpha-D-muramoyl-L-alanyl-D-glutamyl-meso-2,6-diaminopimeloyl-D-alanyl-D-alanine + UMP [RHEA:28386]
Member: undecaprenyldiphospho-muramoylpentapeptide beta-N-acetylglucosaminyltransferase (EC 2.4.1.227). Genes: murG (FLL45_10120, A0A545TEI6)
  di-trans,octa-cis-undecaprenyl diphospho-N-acetyl-alpha-D-muramoyl-L-alanyl-D-glutamyl-meso-2,6-diaminopimeloyl-D-alanyl-D-alanine + UDP-N-acetyl-alpha-D-glucosamine = di-trans,octa-cis-undecaprenyl diphospho-[N-acetyl-alpha-D-glucosaminyl-(1->4)]-N-acetyl-alpha-D-muramoyl-L-alanyl-D-glutamyl-meso-2,6-diaminopimeloyl-D-alanyl-D-alanine + UDP + H(+) [RHEA:31227]
Other members. Genes: FLL45_14040 (A0A545T9U4), mrdA (FLL45_14020, A0A545TAB4), ftsI (FLL45_10090, A0A545TDM6), FLL45_00090 (A0A545TGR0), murJ (FLL45_02375, A0A545THX2)
